A KEGG organism pathway
Organism: Micropruina glycogenica (Prokaryotes > Bacteria > Actinomycetota > Micropruina)
Derived from the reference map by orthology, which does not show that the pathway is active here.

## Reactions
  Dolichyl phosphate D-mannose + [Protein]-L-serine <=> Dolichyl phosphate + G13027 (R07620, EC 2.4.1.109). Catalysed by dolichyl-phosphate-mannose-protein mannosyltransferase: MPLG2_3872.

Name of this pathway: Other types of O-glycan biosynthesis - Micropruina glycogenica
KEGG pathway mgg00514
Class: Metabolism > Glycan biosynthesis and metabolism
